EMBL GEMs Herbaspirillum rhizosphaerae UMS 37: Nitrogen metabolism
Organism: Herbaspirillum rhizosphaerae UMS 37
7 reactions and 8 genes.
The model file names no subsystems; reactions are grouped by the subsystem or pathway that their identifiers have in BiGG, VMH, KEGG or MetaCyc, so a group may be only a fragment of its pathway.

reaction | equation | compartment | EC | gene rule | PMID
ALLTN: Allantoinase | Allantoin + H2O → Allantoate + H+ | cytosol | 3.5.2.5 | WP_050476624.1 or WP_050477979.1 or WP_050479949.1 | -
CYNTAH: Cyanate aminohydrolase | Cyanate + 3 H+ + Bicarbonate → 2 CO2 + Ammonium | cytosol | 4.2.1.104 | WP_050478623.1 | -
H2CO3D: Carboxylic acid dissociation | CO2 + H2O ⇌ Carbonic acid | cytosol | - | WP_050477611.1 | -
NODOx: Nitric oxide dioxygenase | NADH + 2 Nitric oxide + 2 O2 → H+ + NAD+ + 2 Nitrate | cytosol | 1.14.12.17 | WP_050478122.1 | -
NAR_syn: Ferredoxin-nitrate reductase | 2 H+ + Nitrate + 2 Reduced ferredoxin → H2O + Nitrite + 2 Oxidized ferredoxin | cytosol | 1.7.7.2 | WP_083444658.1 | -
NODOy: Nitric oxide dioxygenase | NADPH + 2 Nitric oxide + 2 O2 → H+ + NADP+ + 2 Nitrate | cytosol | 1.14.12.17 | WP_050478122.1 | -
UGLYCH: Ureidoglycolate hydrolase | 2 H+ + H2O + (-)-Ureidoglycolate → CO2 + Glyoxylate + 2 Ammonium | cytosol | 3.5.3.19 | WP_050479381.1 | -